Vesicle trafficking > exocytic trafficking > Exocyst complex > component EXO84
Phyllostachys edulis, MapMan bin assignment (PLAZA 5.0)

Identifier: 22.5.1.8
Parent bin: Vesicle trafficking > exocytic trafficking > Exocyst complex

Genes assigned to this bin (5):
PH02Gene06971, PH02Gene15777, PH02Gene27857, PH02Gene39088, PH02Gene42719
